Organism: Candidatus Nitrosocosmicus oleophilus. Proteins placed by automatic annotation (unreviewed entries).

Sub-pathway: thiamine diphosphate from thiamine phosphate
Step 1 of 1: thiamine-phosphate kinase (EC 2.7.4.16). Genes: thiL (NMY3_00475, A0A654LUM8)
  thiamine phosphate + ATP = thiamine diphosphate + ADP [RHEA:15913]

Not placed at a step:
Member: sulfide-dependent adenosine diphosphate thiazole synthase (EC 2.4.2.59). Genes: thi4 (NMY3_02935, A0A654LZX5)
  hydrogen sulfide + glycine + NAD(+) = ADP-5-ethyl-4-methylthiazole-2-carboxylate + nicotinamide + 3 H2O + H(+) [RHEA:55704]

Pathway: thiamine diphosphate biosynthesis (cofactor biosynthesis) in Candidatus Nitrosocosmicus oleophilus.
